# spermatogenic failure 17

Organism: Mus musculus
Source: Rat Genome Database disease ontology annotations
Evidence codes: ISO sequence orthology

A spermatogenic failure that is characterized by autosomal recessive inheritance of oocyte activation failure following intracytoplasmic sperm injection that has material basis in mutation in the PLCZ1 gene on chromosome 12p12.

Genes annotated directly (1):
- Plcz1 (phospholipase C, zeta 1): ISO from OMIM

Identifier: DOID:0070174
Synonyms: male infertility due to oocyte activation failure; PLCZ1-RELATED CONDITION; SPGF17
Parent terms: is a autosomal recessive disease; is a spermatogenic failure
